NADH dehydrogenase in Tateyamaria omphalii DOK1-4

Genome GCF_001969365.1 (Alphaproteobacteria); 15 of 15 orthologous groups present.

- NuoB, NADH:ubiquinone oxidoreductase 20 kD subunit (chain B) or related Fe-S oxidoreductase (COG0377; EC 7.1.1.2): BWR18_RS08825 (WP_076627629.1, 181 aa)
- NuoD, NADH:ubiquinone oxidoreductase 49 kD subunit (chain D) (COG0649; EC 7.1.1.2): BWR18_RS08815 (WP_076630211.1, 404 aa)
- NuoK, NADH:ubiquinone oxidoreductase subunit 11 or 4L (chain K) (COG0713; EC 7.1.1.2): BWR18_RS08730 (WP_039686350.1, 101 aa)
- NuoA, NADH:ubiquinone oxidoreductase subunit 3 (chain A) (COG0838; EC 7.1.1.2): BWR18_RS08830 (WP_076630212.1, 121 aa)
- NuoJ, NADH:ubiquinone oxidoreductase subunit 6 (chain J) (COG0839; EC 7.1.1.2): BWR18_RS08740 (WP_076627614.1, 200 aa)
- NuoC, NADH:ubiquinone oxidoreductase 27 kD subunit (chain C) (COG0852; EC 7.1.1.2): BWR18_RS08820 (WP_076627628.1, 202 aa)
- NuoH, NADH:ubiquinone oxidoreductase subunit 1 (chain H) (COG1005; EC 7.1.1.2): BWR18_RS08765 (WP_076627619.1, 345 aa)
- NuoN, NADH:ubiquinone oxidoreductase subunit 2 (chain N) (COG1007; EC 7.1.1.2): BWR18_RS08715 (WP_076627611.1, 478 aa)
- NuoM, NADH:ubiquinone oxidoreductase subunit 4 (chain M) (COG1008; EC 7.1.1.2): BWR18_RS08720 (WP_076627612.1, 513 aa)
- NuoL, Membrane H+-translocase/NADH:ubiquinone oxidoreductase subunit 5 (chain L)/Multisubunit Na+/H+ antiporter, MnhA subunit (COG1009; EC 7.1.1.2): BWR18_RS08725 (WP_076627613.1, 689 aa), BWR18_RS19830 (WP_076630574.1, 757 aa)
- NuoG, NADH dehydrogenase/NADH:ubiquinone oxidoreductase 75 kD subunit (chain G) (COG1034; EC 7.1.1.2): BWR18_RS08775 (WP_076627621.1, 672 aa)
- NuoI, Formate hydrogenlyase subunit 6/NADH:ubiquinone oxidoreductase 23 kD subunit (chain I) (COG1143; EC 7.1.1.2): BWR18_RS08755 (WP_076627617.1, 164 aa)
- NuoF, NADH:ubiquinone oxidoreductase, NADH-binding 51 kD subunit (chain F) (COG1894; EC 7.1.1.2): BWR18_RS04845 (WP_076626956.1, 564 aa), BWR18_RS08795 (WP_076627624.1, 426 aa)
- NuoE, NADH:ubiquinone oxidoreductase 24 kD subunit (chain E) (COG1905; EC 7.1.1.2): BWR18_RS04845 (WP_076626956.1, 564 aa), BWR18_RS08810 (WP_076627627.1, 412 aa)
- NDUFA12, NADH:ubiquinone oxidoreductase NDUFA12 subunit (Leigh syndrome) (COG3761): BWR18_RS02465 (WP_076626548.1, 127 aa)
